DTDP-L-rhamnose biosynthesis in Sphingobium fluviale

Class: Carbohydrate biosynthesis. Proteins placed by automatic annotation (unreviewed entries).

Member: dTDP-4-dehydrorhamnose 3,5-epimerase (EC 5.1.3.13). Genes: rfbC (EQG66_09850, A0A4Q1KF95), rfbC (EQG66_05255, A0A4Q1KJF0)
  dTDP-4-dehydro-6-deoxy-alpha-D-glucose = dTDP-4-dehydro-beta-L-rhamnose [RHEA:16969]
Member: dTDP-4-dehydrorhamnose reductase (EC 1.1.1.133). Genes: rfbD (EQG66_05260, A0A4Q1KMC6)
  dTDP-beta-L-rhamnose + NADP(+) = dTDP-4-dehydro-beta-L-rhamnose + NADPH + H(+) [RHEA:21796]
